A KEGG organism pathway
Organism: Pseudomonas kribbensis (Prokaryotes > Bacteria > other Gammaproteobacteria > Pseudomonas)
Genes are placed on KEGG's reference pathway by orthology. The organism may not use every step.
Only part of this genome's gene assignments is listed here.

Reaction sequence 1
(1) Oxaloacetate => Phosphoenolpyruvate. ATP + Oxaloacetate <=> ADP + Phosphoenolpyruvate + CO2 (R00341, EC 4.1.1.49). Catalysed by phosphoenolpyruvate carboxykinase (ATP): DLD99_01370.
(2) Phosphoenolpyruvate <=> 2-Phospho-D-glycerate. 2-Phospho-D-glycerate <=> Phosphoenolpyruvate + H2O (R00658, EC 4.2.1.11). Catalysed by enolase 1/2/3: DLD99_06365.
(3) 2-Phospho-D-glycerate <=> 3-Phospho-D-glycerate (R01518, EC 5.4.2.12). Catalysed by 2,3-bisphosphoglycerate-independent phosphoglycerate mutase: DLD99_01970.
(4) 3-Phospho-D-glycerate <=> 3-Phospho-D-glyceroyl phosphate. ATP + 3-Phospho-D-glycerate <=> ADP + 3-Phospho-D-glyceroyl phosphate (R01512, EC 2.7.2.3). Catalysed by phosphoglycerate kinase: pgk (DLD99_26825).
(5) 3-Phospho-D-glyceroyl phosphate <=> D-Glyceraldehyde 3-phosphate. D-Glyceraldehyde 3-phosphate + Orthophosphate + NAD+ <=> 3-Phospho-D-glyceroyl phosphate + NADH + H+ (R01061, EC 1.2.1.12). Catalysed by glyceraldehyde 3-phosphate dehydrogenase (phosphorylating): DLD99_19305, gap (DLD99_22090).
(6) D-Glyceraldehyde 3-phosphate <=> Glycerone phosphate (R01015, EC 5.3.1.1). Catalysed by triosephosphate isomerase (TIM): DLD99_04235.
(7) Glycerone phosphate + D-Glyceraldehyde 3-phosphate <=> D-Fructose 1,6-bisphosphate. D-Fructose 1,6-bisphosphate <=> Glycerone phosphate + D-Glyceraldehyde 3-phosphate (R01068, EC 4.1.2.13). Catalysed by fructose-bisphosphate aldolase, class II: fba (DLD99_26810).
(8) D-Fructose 1,6-bisphosphate => D-Fructose 6-phosphate. D-Fructose 1,6-bisphosphate + H2O <=> D-Fructose 6-phosphate + Orthophosphate (R00762, EC 3.1.3.11). Catalysed by fructose-1,6-bisphosphatase I: DLD99_02060.

Reaction sequence 2
(1) Pyruvate + Thiamin diphosphate => 2-(alpha-Hydroxyethyl)thiamine diphosphate. Pyruvate + Thiamin diphosphate <=> 2-(alpha-Hydroxyethyl)thiamine diphosphate + CO2 (R00014, EC 1.2.4.1). Catalysed by pyruvate dehydrogenase E1 component: aceE (DLD99_02620).
(2) 2-(alpha-Hydroxyethyl)thiamine diphosphate + Enzyme N6-(lipoyl)lysine <=> [Dihydrolipoyllysine-residue acetyltransferase] S-acetyldihydrolipoyllysine + Thiamin diphosphate (R03270, EC 1.2.4.1). Catalysed by pyruvate dehydrogenase E1 component: aceE.
(3) [Dihydrolipoyllysine-residue acetyltransferase] S-acetyldihydrolipoyllysine <=> Acetyl-CoA + Enzyme N6-(dihydrolipoyl)lysine. Acetyl-CoA + Enzyme N6-(dihydrolipoyl)lysine <=> CoA + [Dihydrolipoyllysine-residue acetyltransferase] S-acetyldihydrolipoyllysine (R02569, EC 2.3.1.12). Catalysed by pyruvate dehydrogenase E2 component (dihydrolipoyllysine-residue acetyltransferase): DLD99_02615.
Alternative to steps 1-3: Pyruvate => Acetyl-CoA. Pyruvate + CoA + NAD+ <=> Acetyl-CoA + CO2 + NADH + H+ (R00209, EC 1.2.1.104). Catalysed by pyruvate dehydrogenase E1 component: aceE; dihydrolipoyl dehydrogenase: lpdA (DLD99_08865), lpdA (DLD99_17445), lpdA (DLD99_28795); pyruvate dehydrogenase E2 component (dihydrolipoyllysine-residue acetyltransferase): DLD99_02615.
(4) Enzyme N6-(dihydrolipoyl)lysine <=> Enzyme N6-(lipoyl)lysine. Enzyme N6-(dihydrolipoyl)lysine + NAD+ <=> Enzyme N6-(lipoyl)lysine + NADH + H+ (R07618, EC 1.8.1.4). Catalysed by dihydrolipoyl dehydrogenase: lpdA.

Reaction sequence 3 (genes listed for only part of it)
(1) alpha-D-Glucose => alpha-D-Glucose 6-phosphate. ATP + alpha-D-Glucose <=> ADP + alpha-D-Glucose 6-phosphate (R01786, EC 2.7.1.2). Catalysed by glucokinase: DLD99_22080.
(2) alpha-D-Glucose 6-phosphate <=> D-Fructose 6-phosphate (R13199, EC 5.3.1.9). Catalysed by glucose-6-phosphate isomerase: DLD99_24490.
(3) D-Fructose 6-phosphate => D-Fructose 1,6-bisphosphate. Reaction R00756 or R05805.
(4) D-Fructose 1,6-bisphosphate <=> Glycerone phosphate + D-Glyceraldehyde 3-phosphate. Reaction R01068 (fba), as in step 7 of reaction sequence 1.
(5) Glycerone phosphate <=> D-Glyceraldehyde 3-phosphate. Reaction R01015 (DLD99_04235), as in step 6 of reaction sequence 1.
(6) D-Glyceraldehyde 3-phosphate <=> 3-Phospho-D-glyceroyl phosphate. Reaction R01061 (DLD99_19305, gap), as in step 5 of reaction sequence 1.
(7) 3-Phospho-D-glyceroyl phosphate <=> 3-Phospho-D-glycerate. Reaction R01512 (pgk), as in step 4 of reaction sequence 1.
(8) 3-Phospho-D-glycerate <=> 2-Phospho-D-glycerate. Reaction R01518 (DLD99_01970), as in step 3 of reaction sequence 1.
(9) 2-Phospho-D-glycerate <=> Phosphoenolpyruvate. Reaction R00658 (DLD99_06365), as in step 2 of reaction sequence 1.
(10) Phosphoenolpyruvate => Pyruvate. ATP + Pyruvate <=> ADP + Phosphoenolpyruvate (R00200, EC 2.7.1.40). Catalysed by pyruvate kinase: pyk (DLD99_08720), pyk (DLD99_22480).

Further reactions
alpha-D-Glucose <=> beta-D-Glucose (R01602, EC 5.1.3.3). Catalysed by aldose 1-epimerase: DLD99_06155, DLD99_18685.
beta-D-Glucose => beta-D-Glucose 6-phosphate. ATP + beta-D-Glucose <=> ADP + beta-D-Glucose 6-phosphate (R01600, EC 2.7.1.2). Catalysed by glucokinase: DLD99_22080.
alpha-D-Glucose 6-phosphate <=> beta-D-Glucose 6-phosphate (R02739, EC 5.1.3.15, 5.3.1.9). Catalysed by glucose-6-phosphate 1-epimerase: DLD99_28525; glucose-6-phosphate isomerase: DLD99_24490.
alpha-D-Glucose 6-phosphate <=> beta-D-Fructose 6-phosphate (R02740, EC 5.3.1.9). Catalysed by glucose-6-phosphate isomerase: DLD99_24490.
D-Glyceraldehyde 3-phosphate => 3-Phospho-D-glycerate. D-Glyceraldehyde 3-phosphate + NADP+ + H2O <=> 3-Phospho-D-glycerate + NADPH + H+ (R01058, EC 1.2.1.9). Catalysed by glyceraldehyde-3-phosphate dehydrogenase (NADP+): DLD99_13105.
Pyruvate <=> Phosphoenolpyruvate. ATP + Pyruvate + H2O <=> AMP + Phosphoenolpyruvate + Orthophosphate (R00199, EC 2.7.9.2). Catalysed by pyruvate, water dikinase: DLD99_09700.
Acetate => Acetyl-CoA. ATP + Acetate + CoA <=> AMP + Diphosphate + Acetyl-CoA (R00235, EC 6.2.1.1). Catalysed by acetyl-CoA synthetase: DLD99_15045, acs (DLD99_21640), acs (DLD99_24495).
Acetaldehyde <=> Acetate. Acetaldehyde + NAD+ + H2O <=> Acetate + NADH + H+ (R00710, EC 1.2.1.3). Catalysed by aldehyde dehydrogenase (NAD+): DLD99_12235.
Ethanol <=> Acetaldehyde. Ethanol + NADP+ <=> Acetaldehyde + NADPH + H+ (R00746, EC 1.1.1.2). Catalysed by alcohol/geraniol dehydrogenase (NADP+): DLD99_12510; alcohol dehydrogenase (NADP+): DLD99_12055, DLD99_20650.
Ethanol <=> Acetaldehyde. Ethanol + NAD+ <=> Acetaldehyde + NADH + H+ (R00754, EC 1.1.1.1). Catalysed by S-(hydroxymethyl)glutathione dehydrogenase / alcohol dehydrogenase: DLD99_06385; alcohol dehydrogenase: DLD99_07295.
D-Glucose 1-phosphate <=> alpha-D-Glucose 6-phosphate (R00959, EC 5.4.2.2). Catalysed by phosphoglucomutase: DLD99_13995; phosphomannomutase / phosphoglucomutase: DLD99_28135.

This pathway is Glycolysis / Gluconeogenesis - Pseudomonas kribbensis.
KEGG pathway pke00010
Class: Metabolism > Carbohydrate metabolism

Modules complete in this genome
Glycolysis, core module involving three-carbon compounds (M00002)
Gluconeogenesis, oxaloacetate => fructose-6P (M00003)
Pyruvate oxidation, pyruvate => acetyl-CoA (M00307)
